A KEGG organism pathway
Organism: Strix uralensis (Ural owl) (Eukaryotes > Animals > Birds > Strigiformes)
The steps and any description are KEGG's general ones. This genome's genes are matched to them by orthology.
Only part of this genome's gene assignments is listed here.

Genes:
  EIF2S1 (141943225): translation initiation factor 2 subunit 1 [K03237]
  EIF2S2 (141951571): translation initiation factor 2 subunit 2 [K03238]
  EIF2B5 (141947476): translation initiation factor eIF-2B subunit epsilon [K03240]
  EIF2B3 (141946442): translation initiation factor eIF-2B subunit gamma [K03241]
  EIF2S3 (141939245): translation initiation factor 2 subunit 3 [K03242]
  EIF2B2 (141943331): translation initiation factor eIF-2B subunit beta [K03754]
  HSPA9 (141949542): molecular chaperone DnaK [K04043]
  HSPD1 (141945147): chaperonin GroEL [K04077; EC 5.6.1.7]
  ATF4 (141944482): cyclic AMP-dependent transcription factor ATF-4 [K04374]
  PPP1CB (141941204): serine/threonine-protein phosphatase PP1 catalytic subunit [K06269; EC 3.1.3.16]
  PPP1CA (141950173): serine/threonine-protein phosphatase PP1 catalytic subunit [K06269; EC 3.1.3.16]
  PPP1CC (141951199): serine/threonine-protein phosphatase PP1 catalytic subunit [K06269; EC 3.1.3.16]
  MTOR (141953755): serine/threonine-protein kinase mTOR [K07203; EC 2.7.11.1]
  RPTOR (141952271): regulatory associated protein of mTOR [K07204]
  CHAC2 (141941390): glutathione-specific gamma-glutamylcyclotransferase [K07232; EC 4.3.2.7]
  CHAC1 (141943125): glutathione-specific gamma-glutamylcyclotransferase [K07232; EC 4.3.2.7]
  MLST8 (141950832): target of rapamycin complex subunit LST8 [K08266]
  DDIT4 (141945731): DNA-damage-inducible transcript 4 [K08270]
  GABARAP (141938780): GABA(A) receptor-associated protein [K08341]
  GABARAPL1 (141944819): GABA(A) receptor-associated protein [K08341]
  GABARAPL2 (141948809): GABA(A) receptor-associated protein [K08341]
  LONP1 (141935240): ATP-dependent Lon protease [K08675; EC 3.4.21.53]
  EIF2AK3 (141942397): eukaryotic translation initiation factor 2-alpha kinase 3 [K08860; EC 2.7.11.1]
  HSPA5 (141953151): endoplasmic reticulum chaperone BiP [K09490; EC 5.6.1.10]
  PMAIP1 (141938118): phorbol-12-myristate-13-acetate-induced protein 1 [K10131]
  TELO2 (141950973): telomere length regulation protein [K11137]
  EIF2AK1 (141950845): eukaryotic translation initiation factor 2-alpha kinase 1 [K16194; EC 2.7.11.1]
  GRB10 (141945988): growth factor receptor-bound protein 10 [K20064]
  DEPTOR (141951211): DEP domain-containing mTOR-interacting protein [K20402]
  141951689: DEP domain-containing mTOR-interacting protein [K20402]
  TTI1 (141951766): TELO2-interacting protein 1 [K20403]
  CHCHD2 (141952597): coiled-coil-helix-coiled-coil-helix domain-containing protein 2 [K22758]
  CHCHD10 (141951204): coiled-coil-helix-coiled-coil-helix domain-containing protein 10 [K22759]
  OMA1 (141946324): metalloendopeptidase OMA1, mitochondrial [K23010; EC 3.4.24.-]

This pathway is Integrated stress response (ISR) signaling pathway - Strix uralensis (Ural owl).
KEGG pathway sura04156
Class: Cellular Processes > Cell growth and death
